A KEGG organism pathway
Organism: Chitinophaga pinensis (Prokaryotes > Bacteria > Bacteroidota > Chitinophaga)
Derived from the reference map by orthology, which does not show that the pathway is active here.

[Genes]
  Cpin_3404: aspartate racemase [K01779; EC 5.1.1.13]

Name of this pathway: Nonribosomal peptide structures - Chitinophaga pinensis
KEGG pathway cpi01054
Class: Metabolism > Metabolism of terpenoids and polyketides
